MapMan bin: Multi-process regulation > circadian clock system > core oscillator protein (LHY/CCA1)
Species: Lolium perenne
Database: MapMan bin assignment (PLAZA 5.0)
Identifier: 27.1.1
Parent bin: Multi-process regulation > circadian clock system

Genes assigned to this bin (1):
- V3.Lp_chr7_0.1G6748
